Ribosome 50S subunit in Aquicella siphonis SGT-108

Genome GCF_902459485.1 (Gammaproteobacteria); 31 of 33 orthologous groups present.

- RplA, Ribosomal protein L1 (COG0081): AQULUS_RS02190 (WP_148338185.1, 231 aa)
- RplB, Ribosomal protein L2 (COG0090): AQULUS_RS02255 (WP_148338211.1, 275 aa)
- RplC, Ribosomal protein L3 (COG0087): AQULUS_RS02240 (WP_148338205.1, 215 aa)
- RplD, Ribosomal protein L4 (COG0088): AQULUS_RS02245 (WP_148338207.1, 204 aa)
- RplE, Ribosomal protein L5 (COG0094): AQULUS_RS02300 (WP_148338227.1, 183 aa)
- RplF, Ribosomal protein L6P/L9E (COG0097): AQULUS_RS02315 (WP_148338233.1, 194 aa)
- RplI, Ribosomal protein L9 (COG0359): AQULUS_RS09305 (WP_148339883.1, 150 aa)
- RplJ, Ribosomal protein L10 (COG0244): AQULUS_RS02195 (WP_148338187.1, 176 aa)
- RplK, Ribosomal protein L11 (COG0080): AQULUS_RS02185 (WP_148338182.1, 149 aa)
- RplL, Ribosomal protein L7/L12 (COG0222): AQULUS_RS02200 (WP_148338189.1, 124 aa)
- RplM, Ribosomal protein L13 (COG0102): AQULUS_RS08265 (WP_148339600.1, 146 aa)
- RplN, Ribosomal protein L14 (COG0093): AQULUS_RS02290 (WP_148338223.1, 122 aa)
- RplO, Ribosomal protein L15 (COG0200): AQULUS_RS02330 (WP_148338240.1, 144 aa)
- RplP, Ribosomal protein L16/L10AE (COG0197): AQULUS_RS02275 (WP_148338219.1, 137 aa)
- RplQ, Ribosomal protein L17 (COG0203): AQULUS_RS02365 (WP_148338251.1, 125 aa)
- RplR, Ribosomal protein L18 (COG0256): AQULUS_RS02320 (WP_148338236.1, 117 aa)
- RplS, Ribosomal protein L19 (COG0335): AQULUS_RS07850 (WP_148339514.1, 142 aa)
- RplT, Ribosomal protein L20 (COG0292): AQULUS_RS06750 (WP_148339321.1, 121 aa)
- RplU, Ribosomal protein L21 (COG0261): AQULUS_RS02370 (WP_148338253.1, 103 aa)
- RplV, Ribosomal protein L22 (COG0091): AQULUS_RS02265 (WP_148338215.1, 111 aa)
- RplW, Ribosomal protein L23 (COG0089): AQULUS_RS02250 (WP_148338209.1, 98 aa)
- RplX, Ribosomal protein L24 (COG0198): AQULUS_RS02295 (WP_148338225.1, 108 aa)
- RplY, Ribosomal protein L25 (general stress protein Ctc) (COG1825): AQULUS_RS09985 (WP_148340005.1, 227 aa)
- RpmA, Ribosomal protein L27 (COG0211): AQULUS_RS02375 (WP_148338255.1, 91 aa)
- RpmB, Ribosomal protein L28 (COG0227): AQULUS_RS00880 (WP_148337718.1, 82 aa)
- RpmC, Ribosomal protein L29 (COG0255): AQULUS_RS02280 (WP_148338221.1, 64 aa)
- RpmE, Ribosomal protein L31 (COG0254): AQULUS_RS09340 (WP_148339888.1, 78 aa)
- RpmF, Ribosomal protein L32 (COG0333): AQULUS_RS06055 (WP_148339189.1, 67 aa)
- RpmH, Ribosomal protein L34 (COG0230): AQULUS_RS11110 (WP_148340210.1, 44 aa)
- RpmI, Ribosomal protein L35 (COG0291): AQULUS_RS06755 (WP_148339322.1, 74 aa)
- RpmJ, Ribosomal protein L36 (COG0257): AQULUS_RS02340 (WP_148340251.1, 37 aa)
Not found in this genome: RpmD (COG1841), RpmG (COG0267)
